Type V secretion system in Sulfuriferula AH1

Genome GCF_002162035.1 (Betaproteobacteria); 1 of 4 orthologous groups present.

- TamB, Autotransporter translocation and assembly protein TamB (COG2911): CAP31_RS12990 (WP_087447924.1, 1256 aa)
Not found in this genome: FhaC (COG2831), Hia (COG5295), EstA (COG5571)
